Organism: Paraglaciecola hydrolytica. Proteins placed by automatic annotation (unreviewed entries).

Other members. Genes: AX660_16740 (A0A135ZYH7)

Pathway: L-arabinan degradation (glycan metabolism) in Paraglaciecola hydrolytica.
